Organism: Genlisea aurea
Source: PlantRegMap (part 1 of 2)
Method: promoter scan with the factor's binding motif, no further support

Genes with the motif in their promoter (3278):
M569_00022, M569_00023, M569_00025, M569_00030, M569_00031, M569_00041, M569_00043, M569_00054, M569_00057, M569_00072, M569_00076, M569_00089, M569_00128, M569_00138, M569_00152, M569_00155, M569_00157, M569_00158, M569_00162, M569_00166, M569_00168, M569_00171, M569_00176, M569_00177, M569_00193,
M569_00198, M569_00203, M569_00205, M569_00234, M569_00237, M569_00242, M569_00244, M569_00245, M569_00267, M569_00274, M569_00276, M569_00279, M569_00284, M569_00287, M569_00293, M569_00294, M569_00308, M569_00319, M569_00331, M569_00335, M569_00337, M569_00340, M569_00344, M569_00346, M569_00347,
M569_00353, M569_00354, M569_00358, M569_00364, M569_00367, M569_00376, M569_00380, M569_00381, M569_00401, M569_00404, M569_00412, M569_00416, M569_00420, M569_00421, M569_00432, M569_00434, M569_00448, M569_00455, M569_00456, M569_00459, M569_00463, M569_00464, M569_00465, M569_00470, M569_00472,
M569_00473, M569_00474, M569_00479, M569_00517, M569_00530, M569_00532, M569_00545, M569_00548, M569_00549, M569_00556, M569_00557, M569_00560, M569_00561, M569_00573, M569_00584, M569_00587, M569_00590, M569_00592, M569_00595, M569_00605, M569_00617, M569_00627, M569_00631, M569_00635, M569_00639,
M569_00653, M569_00655, M569_00656, M569_00658, M569_00659, M569_00660, M569_00661, M569_00663, M569_00665, M569_00668, M569_00669, M569_00671, M569_00688, M569_00695, M569_00699, M569_00731, M569_00734, M569_00736, M569_00738, M569_00742, M569_00747, M569_00750, M569_00754, M569_00762, M569_00767,
M569_00776, M569_00778, M569_00781, M569_00785, M569_00821, M569_00825, M569_00832, M569_00835, M569_00836, M569_00846, M569_00852, M569_00853, M569_00866, M569_00877, M569_00878, M569_00880, M569_00882, M569_00884, M569_00885, M569_00886, M569_00887, M569_00888, M569_00893, M569_00895, M569_00896,
M569_00920, M569_00932, M569_00950, M569_00953, M569_00957, M569_00961, M569_00963, M569_00967, M569_00969, M569_00970, M569_00977, M569_00983, M569_00984, M569_00992, M569_00993, M569_01003, M569_01014, M569_01015, M569_01024, M569_01030, M569_01032, M569_01040, M569_01044, M569_01047, M569_01052,
M569_01054, M569_01055, M569_01057, M569_01058, M569_01059, M569_01064, M569_01075, M569_01084, M569_01090, M569_01095, M569_01111, M569_01113, M569_01114, M569_01118, M569_01122, M569_01136, M569_01137, M569_01142, M569_01143, M569_01155, M569_01158, M569_01161, M569_01165, M569_01172, M569_01174,
M569_01183, M569_01184, M569_01186, M569_01203, M569_01209, M569_01213, M569_01219, M569_01222, M569_01228, M569_01229, M569_01236, M569_01238, M569_01244, M569_01255, M569_01256, M569_01260, M569_01285, M569_01286, M569_01297, M569_01299, M569_01300, M569_01304, M569_01307, M569_01308, M569_01309,
M569_01316, M569_01320, M569_01321, M569_01324, M569_01334, M569_01336, M569_01337, M569_01340, M569_01344, M569_01348, M569_01352, M569_01359, M569_01369, M569_01379, M569_01399, M569_01400, M569_01401, M569_01403, M569_01407, M569_01409, M569_01421, M569_01428, M569_01430, M569_01432, M569_01436,
M569_01445, M569_01446, M569_01447, M569_01455, M569_01456, M569_01461, M569_01465, M569_01471, M569_01489, M569_01495, M569_01502, M569_01504, M569_01508, M569_01510, M569_01512, M569_01513, M569_01514, M569_01521, M569_01522, M569_01524, M569_01531, M569_01538, M569_01539, M569_01544, M569_01552,
M569_01555, M569_01557, M569_01560, M569_01565, M569_01572, M569_01600, M569_01603, M569_01606, M569_01612, M569_01615, M569_01617, M569_01623, M569_01626, M569_01627, M569_01633, M569_01643, M569_01648, M569_01650, M569_01653, M569_01655, M569_01664, M569_01668, M569_01669, M569_01671, M569_01675,
M569_01680, M569_01684, M569_01694, M569_01704, M569_01705, M569_01713, M569_01722, M569_01723, M569_01726, M569_01727, M569_01734, M569_01736, M569_01742, M569_01750, M569_01755, M569_01758, M569_01766, M569_01775, M569_01779, M569_01794, M569_01802, M569_01804, M569_01805, M569_01806, M569_01807,
M569_01808, M569_01814, M569_01831, M569_01834, M569_01835, M569_01837, M569_01846, M569_01858, M569_01878, M569_01879, M569_01880, M569_01882, M569_01885, M569_01893, M569_01902, M569_01927, M569_01932, M569_01934, M569_01939, M569_01940, M569_01942, M569_01947, M569_01953, M569_01955, M569_01957,
M569_01958, M569_01960, M569_01963, M569_01973, M569_01981, M569_01984, M569_02000, M569_02001, M569_02005, M569_02006, M569_02023, M569_02024, M569_02026, M569_02028, M569_02032, M569_02036, M569_02037, M569_02038, M569_02043, M569_02050, M569_02051, M569_02056, M569_02060, M569_02061, M569_02075,
M569_02080, M569_02085, M569_02087, M569_02092, M569_02094, M569_02099, M569_02114, M569_02129, M569_02133, M569_02134, M569_02149, M569_02150, M569_02154, M569_02156, M569_02163, M569_02166, M569_02167, M569_02188, M569_02189, M569_02190, M569_02193, M569_02199, M569_02210, M569_02211, M569_02215,
M569_02218, M569_02226, M569_02229, M569_02237, M569_02239, M569_02252, M569_02257, M569_02258, M569_02261, M569_02268, M569_02273, M569_02277, M569_02290, M569_02291, M569_02295, M569_02297, M569_02299, M569_02300, M569_02304, M569_02306, M569_02313, M569_02322, M569_02334, M569_02335, M569_02336,
M569_02346, M569_02358, M569_02376, M569_02379, M569_02381, M569_02388, M569_02394, M569_02395, M569_02396, M569_02398, M569_02405, M569_02413, M569_02428, M569_02438, M569_02443, M569_02448, M569_02449, M569_02450, M569_02465, M569_02467, M569_02471, M569_02479, M569_02482, M569_02484, M569_02486,
M569_02492, M569_02497, M569_02519, M569_02521, M569_02535, M569_02540, M569_02548, M569_02555, M569_02563, M569_02581, M569_02583, M569_02585, M569_02587, M569_02589, M569_02591, M569_02600, M569_02601, M569_02602, M569_02605, M569_02609, M569_02610, M569_02611, M569_02613, M569_02623, M569_02644,
M569_02646, M569_02649, M569_02651, M569_02659, M569_02665, M569_02667, M569_02668, M569_02671, M569_02674, M569_02690, M569_02693, M569_02696, M569_02697, M569_02701, M569_02706, M569_02731, M569_02736, M569_02746, M569_02749, M569_02760, M569_02762, M569_02768, M569_02770, M569_02772, M569_02773,
M569_02776, M569_02777, M569_02785, M569_02804, M569_02819, M569_02824, M569_02825, M569_02830, M569_02831, M569_02841, M569_02851, M569_02854, M569_02857, M569_02858, M569_02861, M569_02865, M569_02878, M569_02886, M569_02887, M569_02888, M569_02890, M569_02893, M569_02900, M569_02910, M569_02916,
M569_02917, M569_02921, M569_02922, M569_02926, M569_02930, M569_02931, M569_02946, M569_02953, M569_02958, M569_02960, M569_02963, M569_02972, M569_02982, M569_02986, M569_02987, M569_02993, M569_02995, M569_02997, M569_03000, M569_03002, M569_03005, M569_03008, M569_03013, M569_03014, M569_03021,
M569_03023, M569_03025, M569_03037, M569_03045, M569_03051, M569_03054, M569_03055, M569_03065, M569_03069, M569_03070, M569_03079, M569_03088, M569_03089, M569_03091, M569_03100, M569_03106, M569_03110, M569_03122, M569_03131, M569_03133, M569_03134, M569_03150, M569_03159, M569_03166, M569_03170,
M569_03179, M569_03184, M569_03187, M569_03202, M569_03207, M569_03208, M569_03216, M569_03220, M569_03223, M569_03232, M569_03235, M569_03247, M569_03256, M569_03258, M569_03260, M569_03262, M569_03264, M569_03271, M569_03275, M569_03276, M569_03279, M569_03285, M569_03286, M569_03287, M569_03288,
M569_03293, M569_03301, M569_03309, M569_03312, M569_03317, M569_03320, M569_03335, M569_03337, M569_03339, M569_03354, M569_03355, M569_03365, M569_03379, M569_03385, M569_03386, M569_03399, M569_03407, M569_03408, M569_03409, M569_03410, M569_03411, M569_03413, M569_03420, M569_03426, M569_03440,
M569_03441, M569_03445, M569_03452, M569_03454, M569_03468, M569_03470, M569_03472, M569_03483, M569_03486, M569_03489, M569_03495, M569_03499, M569_03505, M569_03506, M569_03507, M569_03512, M569_03516, M569_03521, M569_03522, M569_03531, M569_03532, M569_03535, M569_03544, M569_03548, M569_03552,
M569_03555, M569_03558, M569_03579, M569_03581, M569_03582, M569_03586, M569_03590, M569_03594, M569_03605, M569_03606, M569_03613, M569_03615, M569_03631, M569_03633, M569_03639, M569_03649, M569_03650, M569_03655, M569_03656, M569_03668, M569_03674, M569_03675, M569_03676, M569_03677, M569_03679,
M569_03682, M569_03687, M569_03700, M569_03702, M569_03703, M569_03705, M569_03707, M569_03708, M569_03710, M569_03726, M569_03733, M569_03736, M569_03741, M569_03744, M569_03745, M569_03746, M569_03748, M569_03749, M569_03751, M569_03756, M569_03761, M569_03764, M569_03770, M569_03772, M569_03773,
M569_03777, M569_03779, M569_03783, M569_03793, M569_03794, M569_03806, M569_03807, M569_03819, M569_03826, M569_03829, M569_03831, M569_03832, M569_03835, M569_03837, M569_03840, M569_03844, M569_03848, M569_03850, M569_03854, M569_03859, M569_03860, M569_03861, M569_03865, M569_03878, M569_03883,
M569_03885, M569_03887, M569_03893, M569_03900, M569_03909, M569_03914, M569_03917, M569_03925, M569_03927, M569_03946, M569_03947, M569_03954, M569_03959, M569_03961, M569_03973, M569_03984, M569_03986, M569_03990, M569_03993, M569_03998, M569_04003, M569_04004, M569_04006, M569_04008, M569_04011,
M569_04013, M569_04014, M569_04023, M569_04032, M569_04040, M569_04041, M569_04067, M569_04068, M569_04070, M569_04071, M569_04079, M569_04087, M569_04096, M569_04098, M569_04105, M569_04106, M569_04112, M569_04113, M569_04114, M569_04121, M569_04122, M569_04124, M569_04126, M569_04136, M569_04146,
M569_04148, M569_04154, M569_04155, M569_04169, M569_04171, M569_04176, M569_04182, M569_04188, M569_04193, M569_04198, M569_04199, M569_04208, M569_04210, M569_04211, M569_04213, M569_04214, M569_04218, M569_04222, M569_04235, M569_04236, M569_04240, M569_04249, M569_04254, M569_04257, M569_04258,
M569_04263, M569_04273, M569_04283, M569_04284, M569_04286, M569_04297, M569_04299, M569_04305, M569_04307, M569_04310, M569_04315, M569_04328, M569_04350, M569_04369, M569_04374, M569_04375, M569_04376, M569_04377, M569_04386, M569_04388, M569_04393, M569_04396, M569_04400, M569_04402, M569_04421,
M569_04434, M569_04437, M569_04438, M569_04448, M569_04459, M569_04470, M569_04472, M569_04485, M569_04498, M569_04504, M569_04515, M569_04526, M569_04527, M569_04528, M569_04538, M569_04541, M569_04543, M569_04545, M569_04553, M569_04561, M569_04567, M569_04570, M569_04580, M569_04584, M569_04585,
M569_04587, M569_04592, M569_04593, M569_04594, M569_04602, M569_04605, M569_04606, M569_04622, M569_04626, M569_04631, M569_04632, M569_04638, M569_04639, M569_04651, M569_04653, M569_04656, M569_04665, M569_04669, M569_04687, M569_04689, M569_04700, M569_04708, M569_04709, M569_04721, M569_04722,
M569_04724, M569_04726, M569_04729, M569_04746, M569_04747, M569_04752, M569_04762, M569_04764, M569_04780, M569_04785, M569_04786, M569_04788, M569_04789, M569_04793, M569_04796, M569_04798, M569_04827, M569_04834, M569_04867, M569_04868, M569_04871, M569_04876, M569_04881, M569_04882, M569_04883,
M569_04885, M569_04894, M569_04913, M569_04914, M569_04919, M569_04930, M569_04937, M569_04946, M569_04949, M569_04953, M569_04956, M569_04969, M569_04976, M569_04979, M569_04984, M569_04987, M569_05001, M569_05002, M569_05015, M569_05018, M569_05031, M569_05032, M569_05042, M569_05043, M569_05049,
M569_05052, M569_05053, M569_05062, M569_05064, M569_05069, M569_05071, M569_05079, M569_05084, M569_05085, M569_05089, M569_05090, M569_05095, M569_05100, M569_05119, M569_05121, M569_05123, M569_05130, M569_05136, M569_05143, M569_05144, M569_05147, M569_05149, M569_05152, M569_05159, M569_05161,
M569_05164, M569_05166, M569_05168, M569_05170, M569_05171, M569_05188, M569_05199, M569_05202, M569_05216, M569_05221, M569_05223, M569_05243, M569_05245, M569_05250, M569_05257, M569_05261, M569_05267, M569_05268, M569_05269, M569_05274, M569_05277, M569_05278, M569_05289, M569_05291, M569_05294,
M569_05305, M569_05309, M569_05311, M569_05314, M569_05315, M569_05316, M569_05317, M569_05319, M569_05322, M569_05323, M569_05325, M569_05332, M569_05336, M569_05337, M569_05352, M569_05356, M569_05367, M569_05377, M569_05379, M569_05381, M569_05386, M569_05387, M569_05388, M569_05393, M569_05394,
M569_05395, M569_05400, M569_05403, M569_05416, M569_05420, M569_05422, M569_05428, M569_05432, M569_05438, M569_05446, M569_05459, M569_05467, M569_05468, M569_05471, M569_05473, M569_05481, M569_05482, M569_05483, M569_05489, M569_05494, M569_05511, M569_05524, M569_05527, M569_05537, M569_05539,
M569_05543, M569_05547, M569_05557, M569_05562, M569_05567, M569_05580, M569_05589, M569_05610, M569_05630, M569_05633, M569_05634, M569_05635, M569_05637, M569_05641, M569_05645, M569_05649, M569_05651, M569_05658, M569_05660, M569_05675, M569_05678, M569_05680, M569_05681, M569_05688, M569_05697,
M569_05698, M569_05721, M569_05724, M569_05725, M569_05730, M569_05737, M569_05751, M569_05756, M569_05778, M569_05792, M569_05795, M569_05801, M569_05808, M569_05810, M569_05812, M569_05824, M569_05827, M569_05831, M569_05838, M569_05841, M569_05850, M569_05852, M569_05854, M569_05856, M569_05859,
M569_05860, M569_05861, M569_05865, M569_05866, M569_05882, M569_05887, M569_05889, M569_05892, M569_05895, M569_05900, M569_05903, M569_05905, M569_05906, M569_05911, M569_05916, M569_05934, M569_05939, M569_05943, M569_05947, M569_05951, M569_05959, M569_05967, M569_05973, M569_05974, M569_05979,
M569_05987, M569_05990, M569_05996, M569_05999, M569_06006, M569_06009, M569_06011, M569_06021, M569_06033, M569_06044, M569_06051, M569_06064, M569_06069, M569_06082, M569_06111, M569_06114, M569_06126, M569_06128, M569_06134, M569_06135, M569_06144, M569_06150, M569_06153, M569_06156, M569_06159,
M569_06160, M569_06164, M569_06165, M569_06166, M569_06167, M569_06175, M569_06190, M569_06196, M569_06204, M569_06205, M569_06207, M569_06212, M569_06222, M569_06239, M569_06241, M569_06253, M569_06271, M569_06272, M569_06278, M569_06283, M569_06285, M569_06293, M569_06297, M569_06314, M569_06315,
M569_06321, M569_06322, M569_06333, M569_06335, M569_06336, M569_06338, M569_06342, M569_06351, M569_06357, M569_06369, M569_06370, M569_06380, M569_06384, M569_06386, M569_06393, M569_06395, M569_06402, M569_06403, M569_06423, M569_06432, M569_06436, M569_06442, M569_06443, M569_06447, M569_06451,
M569_06472, M569_06478, M569_06480, M569_06490, M569_06491, M569_06492, M569_06493, M569_06496, M569_06514, M569_06517, M569_06519, M569_06521, M569_06525, M569_06527, M569_06532, M569_06537, M569_06538, M569_06542, M569_06546, M569_06558, M569_06559, M569_06569, M569_06573, M569_06575, M569_06576,
M569_06577, M569_06586, M569_06587, M569_06591, M569_06597, M569_06602, M569_06603, M569_06607, M569_06608, M569_06611, M569_06616, M569_06624, M569_06625, M569_06626, M569_06640, M569_06642, M569_06651, M569_06653, M569_06656, M569_06662, M569_06668, M569_06671, M569_06683, M569_06688, M569_06696,
M569_06698, M569_06701, M569_06704, M569_06705, M569_06707, M569_06712, M569_06718, M569_06731, M569_06732, M569_06733, M569_06751, M569_06767, M569_06770, M569_06776, M569_06780, M569_06784, M569_06789, M569_06807, M569_06809, M569_06817, M569_06832, M569_06835, M569_06836, M569_06841, M569_06842,
M569_06845, M569_06849, M569_06855, M569_06856, M569_06863, M569_06864, M569_06871, M569_06878, M569_06879, M569_06891, M569_06893, M569_06894, M569_06900, M569_06903, M569_06920, M569_06922, M569_06929, M569_06931, M569_06944, M569_06945, M569_06947, M569_06958, M569_06962, M569_06964, M569_06965,
M569_06969, M569_06974, M569_06982, M569_06983, M569_06991, M569_07005, M569_07020, M569_07032, M569_07034, M569_07042, M569_07043, M569_07045, M569_07047, M569_07052, M569_07060, M569_07064, M569_07084, M569_07085, M569_07092, M569_07106, M569_07116, M569_07119, M569_07120, M569_07122, M569_07137,
M569_07143, M569_07147, M569_07148, M569_07150, M569_07152, M569_07157, M569_07160, M569_07171, M569_07179, M569_07184, M569_07187, M569_07197, M569_07198, M569_07201, M569_07203, M569_07208, M569_07213, M569_07219, M569_07225, M569_07231, M569_07232, M569_07241, M569_07246, M569_07247, M569_07250,
M569_07259, M569_07260, M569_07261, M569_07268, M569_07272, M569_07277, M569_07280, M569_07299, M569_07309, M569_07314, M569_07327, M569_07328, M569_07335, M569_07350, M569_07358, M569_07364, M569_07365, M569_07377, M569_07385, M569_07387, M569_07401, M569_07405, M569_07407, M569_07427, M569_07430,
M569_07431, M569_07434, M569_07437, M569_07447, M569_07448, M569_07453, M569_07458, M569_07461, M569_07469, M569_07482, M569_07489, M569_07494, M569_07497, M569_07501, M569_07513, M569_07520, M569_07525, M569_07532, M569_07534, M569_07535, M569_07544, M569_07557, M569_07562, M569_07563, M569_07566,
M569_07581, M569_07590, M569_07597, M569_07601, M569_07608, M569_07611, M569_07623, M569_07631, M569_07634, M569_07638, M569_07641, M569_07647, M569_07667, M569_07669, M569_07670, M569_07678, M569_07680, M569_07685, M569_07687, M569_07688, M569_07693, M569_07695, M569_07696, M569_07697, M569_07699,
M569_07711, M569_07714, M569_07731, M569_07733, M569_07736, M569_07738, M569_07740, M569_07744, M569_07745, M569_07747, M569_07749, M569_07753, M569_07755, M569_07761, M569_07776, M569_07786, M569_07789, M569_07791, M569_07794, M569_07795, M569_07799, M569_07802, M569_07803, M569_07809, M569_07811,
M569_07813, M569_07816, M569_07817, M569_07818, M569_07822, M569_07823, M569_07826, M569_07842, M569_07846, M569_07855, M569_07858, M569_07859, M569_07860, M569_07863, M569_07867, M569_07880, M569_07888, M569_07889, M569_07892, M569_07894, M569_07896, M569_07906, M569_07907, M569_07914, M569_07916,
M569_07923, M569_07924, M569_07927, M569_07932, M569_07934, M569_07942, M569_07945, M569_07947, M569_07950, M569_07959, M569_07963, M569_07966, M569_07969, M569_07971, M569_07973, M569_07977, M569_07978, M569_07979, M569_07980, M569_07985, M569_07986, M569_07987, M569_07989, M569_07992, M569_07998,
M569_07999, M569_08002, M569_08005, M569_08010, M569_08011, M569_08012, M569_08018, M569_08030, M569_08031, M569_08039, M569_08060, M569_08062, M569_08063, M569_08065, M569_08067, M569_08078, M569_08083, M569_08084, M569_08088, M569_08094, M569_08099, M569_08112, M569_08125, M569_08131, M569_08133,
M569_08135, M569_08137, M569_08142, M569_08145, M569_08152, M569_08155, M569_08172, M569_08173, M569_08186, M569_08191, M569_08200, M569_08210, M569_08215, M569_08216, M569_08219, M569_08225, M569_08228, M569_08233, M569_08238, M569_08240, M569_08246, M569_08247, M569_08258, M569_08260, M569_08270,
M569_08272, M569_08273, M569_08278, M569_08280, M569_08285, M569_08288, M569_08290, M569_08301, M569_08306, M569_08315, M569_08332, M569_08333, M569_08334, M569_08337, M569_08338, M569_08339, M569_08366, M569_08369, M569_08387, M569_08392, M569_08394, M569_08395, M569_08397, M569_08398, M569_08408,
M569_08414, M569_08415, M569_08421, M569_08424, M569_08431, M569_08440, M569_08448, M569_08450, M569_08461, M569_08466, M569_08475, M569_08484, M569_08485, M569_08490, M569_08498, M569_08506, M569_08515, M569_08528, M569_08533, M569_08542, M569_08546, M569_08547, M569_08557, M569_08558, M569_08559,
M569_08560, M569_08562, M569_08587, M569_08599, M569_08600, M569_08606, M569_08608, M569_08609, M569_08614, M569_08616, M569_08617, M569_08618, M569_08628, M569_08629, M569_08633, M569_08636, M569_08638, M569_08642, M569_08646, M569_08649, M569_08655, M569_08656, M569_08657, M569_08660, M569_08661,
M569_08665, M569_08666, M569_08683, M569_08685, M569_08687, M569_08689, M569_08691, M569_08701, M569_08704, M569_08710, M569_08751, M569_08755, M569_08759, M569_08761, M569_08768, M569_08770, M569_08778, M569_08787, M569_08788, M569_08789, M569_08790, M569_08793, M569_08795, M569_08818, M569_08820,
M569_08823, M569_08834, M569_08847, M569_08860, M569_08866, M569_08869, M569_08872, M569_08876, M569_08885, M569_08889, M569_08893, M569_08911, M569_08912, M569_08923, M569_08925, M569_08928, M569_08934, M569_08935, M569_08944, M569_08945, M569_08947, M569_08949, M569_08955, M569_08963, M569_08964

Regulon: M569_13471 targets
